Organism: Caldichromatium japonicum. Proteins placed by automatic annotation (unreviewed entries).

Sub-pathway: UDP from UMP (UMPK route)
Step 1 of 1: UMP kinase (EC 2.7.4.22). Genes: pyrH (GWK36_04095, A0A6G7VBY8)
  UMP + ATP = UDP + ADP [RHEA:24400]

Sub-pathway: CTP from UDP
Step 2 of 2: CTP synthase (glutamine hydrolyzing) (EC 6.3.4.2). Genes: pyrG (GWK36_06030, A0A6G7VGF6)
  UTP + L-glutamine + ATP + H2O = CTP + L-glutamate + ADP + phosphate + 2 H(+) [RHEA:26426]
  UTP + NH4(+) + ATP = CTP + ADP + phosphate + 2 H(+) [RHEA:16597]
  L-glutamine + H2O = L-glutamate + NH4(+) [RHEA:15889]

Pathway: CTP biosynthesis via de novo pathway (pyrimidine metabolism) in Caldichromatium japonicum.
